Beta-alanine metabolism in Eggerthella lenta AB8n2
Subsystem of AGORA2 Eggerthella lenta AB8n2, a genome-scale metabolic model of Eggerthella lenta AB8n2, version 2.01. It holds 6 reactions and 10 genes.

1. Aminobutyraldehyde Dehydrogenase, EC 1.2.1.-, 1.2.1.19, 1.2.1.3
   4-Aminobutanal + H2O + NAD+ → 4-Aminobutanoate + 2 H+ + NADH  (cytosol)
   Genes: (Eggerthella_lenta_AB8n2.CDS.2479 or Eggerthella_lenta_AB8n2.CDS.2479_CDS) or (Eggerthella_lenta_AB8n2.CDS.658 or Eggerthella_lenta_AB8n2.CDS.658_CDS)

2. 4-Aminobutyraldehyde:nad[c]+ oxidoreductase, EC 1.2.1.3
   4-Aminobutanal + H2O + NADP+ ⇌ 4-Aminobutanoate + 2 H+ + NADPH  (cytosol)
   Genes: Eggerthella_lenta_AB8n2.CDS.2479 or Eggerthella_lenta_AB8n2.CDS.2479_CDS

3. Aspartate 1-Decarboxylase, EC 4.1.1.11, 4.1.1.15
   L-aspartate + H+ → beta-alanine + CO2  (cytosol)
   Genes: Eggerthella_lenta_AB8n2.CDS.2869 or Eggerthella_lenta_AB8n2.CDS.2869_CDS

4. N-Acetyl-beta-alanine amidohydrolase
   H2O + N-Acetyl-beta-alanine ⇌ Acetate + beta-alanine  (cytosol)
   Genes: Eggerthella_lenta_AB8n2.CDS.892_CDS or Eggerthella_lenta_AB8n2.CDS.892

5. beta-Alanyl-CoA cmmonia-lyase
   beta-Alanyl-CoA ⇌ H+ + Ammonium + acryloyl-CoA(4-)  (cytosol)
   Genes: Eggerthella_lenta_AB8n2.CDS.1790_CDS or Eggerthella_lenta_AB8n2.CDS.1790

6. Beta-Aminopropion Aldehyde:NAD+ Oxidoreductase
   beta-Aminopropion aldehyde + H2O + NAD+ → beta-alanine + 2 H+ + NADH  (cytosol)
   Genes: Eggerthella_lenta_AB8n2.CDS.2479_CDS or Eggerthella_lenta_AB8n2.CDS.2479